Organism: Mus musculus (translated from human by orthology)
Modification: phosphorylation
Evidence: text mining, prediction, high-throughput screens or automatic expansion of pathway diagrams; not curated as such by hand; the effect may be indirect

Proteins and sites reported downstream:
1. Irs1: Ser302 [REACH; PMID 28099843]

Upstream protein: Ces2e
Protein name: Pyrethroid hydrolase Ces2e